Lipoprotein biosynthesis (diacylglyceryl transfer) in Pseudonocardia autotrophica

Class: Protein modification. Proteins placed by automatic annotation (unreviewed entries).

Member: phosphatidylglycerol--prolipoprotein diacylglyceryl transferase (EC 2.5.1.145). Genes: lgt (BG845_02758, A0A1Y2MYU4)
  L-cysteinyl-[prolipoprotein] + a 1,2-diacyl-sn-glycero-3-phospho-(1'-sn-glycerol) = an S-1,2-diacyl-sn-glyceryl-L-cysteinyl-[prolipoprotein] + sn-glycerol 1-phosphate + H(+) [RHEA:56712]
